1,4-dihydroxy-2-naphthoate biosynthesis in Brevibacterium casei S18

Class: Quinol/quinone metabolism. Proteins placed by automatic annotation (unreviewed entries).

Sub-pathway: 1,4-dihydroxy-2-naphthoate from chorismate
Step 2 of 7: 2-succinyl-5-enolpyruvyl-6-hydroxy-3-cyclohexene-1-carboxylic-acid synthase (EC 2.2.1.9). Genes: menD (C272_11028, K9AY64)
  isochorismate + 2-oxoglutarate + H(+) = 5-enolpyruvoyl-6-hydroxy-2-succinyl-cyclohex-3-ene-1-carboxylate + CO2 [RHEA:25593]
Step 4 of 7: o-succinylbenzoate synthase (EC 4.2.1.113). Genes: menC (C272_14555, K9ADV1)
  (1R,6R)-6-hydroxy-2-succinyl-cyclohexa-2,4-diene-1-carboxylate = 2-succinylbenzoate + H2O [RHEA:10196]
Step 6 of 7: 1,4-dihydroxy-2-naphthoyl-CoA synthase (EC 4.1.3.36). Genes: menB (C272_14560, K9ADQ0)
  2-succinylbenzoyl-CoA + H(+) = 1,4-dihydroxy-2-naphthoyl-CoA + H2O [RHEA:26562]

Not placed at a step:
Other members. Genes: C272_10213 (K9AVJ8)
